Gut microbiome atlas model msp_0721: Arginine and proline metabolism
Organism: unclassified Bacteroides (metagenomic species pangenome msp_0721)
26 reactions.
The model file names no subsystems; reactions are grouped by the subsystem or pathway that their identifiers have in BiGG, VMH, KEGG or MetaCyc, so a group may be only a fragment of its pathway.

- H2O + NAD + L-Glutamate5-semialdehyde -> NADH + L-Glutamate + 2 H+ in the cytosol. L-Glutamate 5-semialdehyde:NAD+ oxidoreductase (EC 1.5.1.12), no gene assigned.
- ATP + L-Glutamate + H+ <-> ADP + L-Glutamyl 5-phosphate in the cytosol. ATP:L-glutamate 5-phosphotransferase (EC 2.7.2.11), no gene assigned.
- NADP + Phosphate + L-Glutamate5-semialdehyde <-> NADPH + L-Glutamyl 5-phosphate in the cytosol. L-Glutamate-5-semialdehyde:NADP+ 5-oxidoreductase (phosphorylationg) (EC 1.2.1.41), no gene assigned.
- 2-Oxoglutarate + N-Acetylornithine <-> L-Glutamate + 2-Acetamido-5-oxopentanoate in the cytosol. N2-Acetyl-L-ornithine:2-oxoglutarate aminotransferase (EC 2.6.1.11), no gene assigned.
- NADP + Phosphate + 2-Acetamido-5-oxopentanoate <-> NADPH + n-acetylglutamyl-phosphate in the cytosol. N-Acetyl-L-glutamate-5-semialdehyde:NADP+ 5-oxidoreductase (EC 1.2.1.38), no gene assigned.
- ATP + H+ + N-Acetyl-L-glutamate <-> ADP + n-acetylglutamyl-phosphate in the cytosol. ATP:N-acetyl-L-glutamate 5-phosphotransferase (EC 2.7.2.8), no gene assigned.
- H2O + L-Arginine -> Ornithine + Urea in the cytosol. L-Arginine amidinohydrolase (EC 3.5.3.1), no gene assigned.
- L-Arginine + GABA <-> Ornithine + 4-Guanidinobutanoate in the cytosol. L-Arginine:glycine amidinotransferase (EC 2.1.4.1), no gene assigned.
- L-Arginine + H+ -> CO2 + Agmatine in the cytosol. L-Arginine carboxy-lyase (EC 4.1.1.19), no gene assigned.
- H2O + Agmatine -> NH3 + N-Carbamoylputrescine in the cytosol. Agmatine iminohydrolase (EC 3.5.3.12), no gene assigned.
- H2O + 2 H+ + N-Carbamoylputrescine -> CO2 + NH3 + Putrescine in the cytosol. N-Carbamoylputrescine amidohydrolase (EC 3.5.1.53), no gene assigned.
- Acetyl-CoA + Putrescine -> CoA + H+ + N-Acetylputrescine in the cytosol. Acetyl-CoA:alkane-alpha,omega-diamine N-acetyltransferase (EC 2.3.1.57), no gene assigned.
- H2O + N-Acetylornithine -> Acetate + Ornithine in the cytosol. N2-Acetyl-L-ornithine amidohydrolase (EC 3.5.1.14, 3.5.1.16), no gene assigned.
- NAD + L-Proline <-> NADH + H+ + 1-Pyrroline-5-carboxylate in the cytosol. L-Proline:NAD+ 5-oxidoreductase (EC 1.5.1.2), no gene assigned.
- NADP + L-Proline <-> NADPH + H+ + 1-Pyrroline-5-carboxylate in the cytosol. L-Proline:NADP+ 5-oxidoreductase (EC 1.5.1.2), no gene assigned.
- H2O + Creatinine -> Creatine in the cytosol. Creatinine amidohydrolase (EC 3.5.2.10), no gene assigned.
- H2O + NADP + 4-Aminobutanal -> NADPH + 2 H+ + GABA in the cytosol. 4-Aminobutyraldehyde:NAD+ oxidoreductase (EC 1.2.1.3), no gene assigned.
- H2O + Homocarnosine <-> L-Histidine + GABA in the cytosol. alpha-Aminobutyryl histidine hydrolase (EC 3.4.13.3), no gene assigned.
- H2O + NAD + 4-Aminobutanal -> NADH + 2 H+ + GABA in the cytosol. 4-aminobutanal:NAD+ 1-oxidoreductase (EC 1.2.1.19, 1.2.1.3), no gene assigned.
- NAD + trans-4-Hydroxy-L-proline <-> NADH + H+ + 3-Hydroxy-L-1-pyrroline-5-carboxylate in the cytosol. trans-4-Hydroxy-L-proline:NAD+ 5-oxidoreductase (EC 1.5.1.2, 1.5.1.12), no gene assigned.
- NADP + trans-4-Hydroxy-L-proline <-> NADPH + H+ + 3-Hydroxy-L-1-pyrroline-5-carboxylate in the cytosol. trans-4-Hydroxy-L-proline:NADP+ 5-oxidoreductase (EC 1.5.1.2, 1.5.1.12), no gene assigned.
- H2O + NAD + N4-Acetylaminobutanal -> NADH + 2 H+ + 4-Acetamidobutanoate in the cytosol. N4-Acetylaminobutanal:NAD+ oxidoreductase (EC 1.2.1.3), no gene assigned.
- H2O + NAD + L-4-Hydroxyglutamatesemialdehyde -> NADH + 2 H+ + 4-Hydroxy-L-glutamate in the cytosol. L-erythro-4-Hydroxyglutamate:NAD+ oxidoreductase (EC 1.5.1.12, 1.5.99.8), no gene assigned.
- NADH + H+ + 4-Hydroxy-L-glutamate -> 2 H2O + NAD + 3-Hydroxy-L-1-pyrroline-5-carboxylate in the cytosol. L-1-Pyrroline-3-hydroxy-5-carboxylate:NAD+ oxidoreductase (EC 1.5.1.12), no gene assigned.
- NADPH + H+ + 4-Hydroxy-L-glutamate -> 2 H2O + NADP + 3-Hydroxy-L-1-pyrroline-5-carboxylate in the cytosol. L-1-Pyrroline-3-hydroxy-5-carboxylate:NADP+ oxidoreductase (EC 1.5.1.12), no gene assigned.
- Carbamoylphosphate + N2-Succinyl-L-ornithine <-> Phosphate + N-Succinyl-L-citrulline in the cytosol. carbamoyl-phosphate:N2-succinyl-L-ornithine carbamoyltransferase (EC 2.1.3.11), no gene assigned.